# Glycerophospholipid metabolism - Tateyamaria omphalii
KEGG pathway tom00564
Organism: Tateyamaria omphalii (Prokaryotes > Bacteria > Alphaproteobacteria > Tateyamaria)
Projected from a reference pathway through KEGG orthologs, so not all of it need apply to this organism.
Class: Metabolism > Lipid metabolism

Reactions:
Phosphatidate => CDP-diacylglycerol. CTP + Phosphatidate <=> Diphosphate + CDP-diacylglycerol (R01799, EC 2.7.7.41). Catalysed by phosphatidate cytidylyltransferase: BWR18_06150.
sn-Glycero-3-phosphocholine => sn-Glycerol 3-phosphate + Choline. sn-Glycero-3-phosphocholine + H2O <=> Choline + sn-Glycerol 3-phosphate (R01030, EC 3.1.4.46). Catalysed by glycerophosphoryl diester phosphodiesterase: BWR18_13400, BWR18_05640.
sn-Glycerol 3-phosphate <=> Glycerone phosphate. sn-Glycerol 3-phosphate + NAD+ <=> Glycerone phosphate + NADH + H+ (R00842, EC 1.1.1.94). Catalysed by glycerol-3-phosphate dehydrogenase (NAD(P)+): BWR18_16370.
1-Acyl-sn-glycerol 3-phosphate => Phosphatidate. Phosphatidate + CoA <=> 1-Acyl-sn-glycerol 3-phosphate + Acyl-CoA (R02241, EC 2.3.1.51). Catalysed by 1-acyl-sn-glycerol-3-phosphate acyltransferase: BWR18_00910, BWR18_06755.
sn-Glycerol 3-phosphate <=> Glycerone phosphate. sn-Glycerol 3-phosphate + NADP+ <=> Glycerone phosphate + NADPH + H+ (R00844, EC 1.1.1.94). Catalysed by glycerol-3-phosphate dehydrogenase (NAD(P)+): BWR18_16370.
sn-Glycerol 3-phosphate <=> Glycerone phosphate. sn-Glycerol 3-phosphate + FAD <=> Glycerone phosphate + FADH2 (R00848, EC 1.1.5.3). Catalysed by glycerol-3-phosphate dehydrogenase: BWR18_20030.
sn-Glycerol 3-phosphate => 1-Acyl-sn-glycerol 3-phosphate. sn-Glycerol 3-phosphate + Acyl-CoA <=> 1-Acyl-sn-glycerol 3-phosphate + CoA (R00851, EC 2.3.1.15). Catalysed by glycerol-3-phosphate O-acyltransferase: BWR18_01120.
sn-Glycerol 3-phosphate => 1-Acyl-sn-glycerol 3-phosphate. Acyl phosphate + sn-Glycerol 3-phosphate <=> 1-Acyl-sn-glycerol 3-phosphate + Orthophosphate (R12241, EC 2.3.1.275). Catalysed by acyl phosphate:glycerol-3-phosphate acyltransferase: BWR18_11935.
sn-Glycero-3-phosphoethanolamine => Ethanolamine + sn-Glycerol 3-phosphate. sn-Glycero-3-phosphoethanolamine + H2O <=> Ethanolamine + sn-Glycerol 3-phosphate (R01470, EC 3.1.4.46). Catalysed by glycerophosphoryl diester phosphodiesterase: BWR18_13400, BWR18_05640.
Phosphatidylglycerophosphate => Phosphatidylglycerol. Phosphatidylglycerophosphate + H2O <=> Phosphatidylglycerol + Orthophosphate (R02029, EC 3.1.3.27). Catalysed by phosphatidylglycerophosphatase A: BWR18_07810.
CDP-diacylglycerol + Phosphatidylglycerol => Cardiolipin. Phosphatidylglycerol + CDP-diacylglycerol <=> Cardiolipin + CMP (R02030, EC 2.7.8.41). Catalysed by cardiolipin synthase (CMP-forming): BWR18_12020.
CDP-diacylglycerol => Phosphatidylcholine. CDP-diacylglycerol + Choline <=> CMP + Phosphatidylcholine (R05794, EC 2.7.8.24). Catalysed by phosphatidylcholine synthase: BWR18_10810.

Other genes on the map:
BWR18_09510: lysophospholipase [K01048; EC 3.1.1.5]
